EMBL GEMs Gramella portivictoriae DSM 23547: Membrane Lipid Metabolism
Organism: Gramella portivictoriae DSM 23547
43 reactions and 29 genes.
The model file names no subsystems; reactions are grouped by the subsystem or pathway that their identifiers have in BiGG, VMH, KEGG or MetaCyc, so a group may be only a fragment of its pathway.

reaction | equation | compartment | EC | gene rule | PMID
Acetyl-CoA C-acyltransferase (decanoyl-CoA) (r) | 3-Oxododecanoyl-CoA + CoA -> Acetyl-CoA + Decanoyl-CoA (n-C10:0CoA) | cytosol | 2.3.1.9 | WP_026916009.1 | -
Acetyl-CoA C-acetyltransferase | 2 Acetyl-CoA <-> Acetoacetyl-CoA + CoA | cytosol | 2.3.1.9 | WP_026916009.1 or WP_026916136.1 | -
3-hydroxyacyl-CoA dehydrogenase (acetoacetyl-CoA) | Acetoacetyl-CoA + H+ + NADH <-> (S)-3-Hydroxybutanoyl-CoA + NAD+ | cytosol | 1.1.1.35 | WP_026914964.1 | -
3-hydroxyacyl-CoA dehydratase (3-hydroxybutanoyl-CoA) | (S)-3-Hydroxybutanoyl-CoA <-> Crotonoyl-CoA + H2O | cytosol | 4.2.1.55 | WP_026913573.1 | -
Acyl-CoA dehydrogenase (butanoyl-CoA) | Butanoyl-CoA + FAD <-> Crotonoyl-CoA + FADH2 | cytosol | 1.3.99.3 | WP_026915093.1 | -
Acetyl-CoA C-acyltransferase (butanoyl-CoA) (r) | Acetyl-CoA + Butanoyl-CoA <-> 3-Oxohexanoyl-CoA + CoA | cytosol | 2.3.1.9 | WP_026916009.1 | -
3-hydroxyacyl-CoA dehydrogenase (3-oxohexanoyl-CoA) | 3-Oxohexanoyl-CoA + H+ + NADH <-> (S)-3-Hydroxyhexanoyl-CoA + NAD+ | cytosol | 1.1.1.35 | WP_026914964.1 or WP_026916010.1 | -
3-hydroxyacyl-CoA dehydratase (3-hydroxyhexanoyl-CoA) | (S)-3-Hydroxyhexanoyl-CoA <-> H2O + Trans-Hex-2-enoyl-CoA | cytosol | 4.2.1.74 | WP_026913573.1 or WP_026913775.1 | -
Acyl-CoA dehydrogenase (hexanoyl-CoA) | FAD + Hexanoyl-CoA (n-C6:0CoA) <-> FADH2 + Trans-Hex-2-enoyl-CoA | cytosol | 1.3.99.3 | WP_026915093.1 | -
Acetyl-CoA C-acyltransferase (hexanoyl-CoA) (r) | Acetyl-CoA + Hexanoyl-CoA (n-C6:0CoA) <-> 3-Oxooctanoyl-CoA + CoA | cytosol | 2.3.1.9 | WP_026916009.1 | -
3-hydroxyacyl-CoA dehydrogenase (3-oxooctanoyl-CoA) | 3-Oxooctanoyl-CoA + H+ + NADH <-> (S)-3-Hydroxyoctanoyl-CoA + NAD+ | cytosol | 1.1.1.35 | WP_026914964.1 or WP_026916010.1 | -
3-hydroxyacyl-CoA dehydratase (3-hydroxyoctanoyl-CoA) | (S)-3-Hydroxyoctanoyl-CoA <-> H2O + Trans-Oct-2-enoyl-CoA | cytosol | 4.2.1.74 | WP_026913573.1 or WP_026913775.1 | -
Acyl-CoA dehydrogenase (octanoyl-CoA) | FAD + Octanoyl-CoA (n-C8:0CoA) <-> FADH2 + Trans-Oct-2-enoyl-CoA | cytosol | 1.3.99.3 | WP_026915093.1 | -
3-hydroxyacyl-CoA dehydrogenase (3-oxooctanoyl-CoA) | (S)-3-Hydroxyoctanoyl-CoA + NAD+ -> 3-Oxooctanoyl-CoA + H+ + NADH | cytosol | 1.1.1.35 | - | -
Acetyl-CoA C-acyltransferase (octanoyl-CoA) (r) | Acetyl-CoA + Octanoyl-CoA (n-C8:0CoA) <-> 3-Oxodecanoyl-CoA + CoA | cytosol | 2.3.1.9 | WP_026916009.1 | -
3-hydroxyacyl-CoA dehydrogenase (3-oxodecanoyl-CoA) | 3-Oxodecanoyl-CoA + H+ + NADH <-> (S)-3-Hydroxydecanoyl-CoA + NAD+ | cytosol | 1.1.1.35 | WP_026914964.1 or WP_026916010.1 | -
3-hydroxyacyl-CoA dehydratase (3-hydroxydecanoyl-CoA) | (S)-3-Hydroxydecanoyl-CoA <-> Trans-Dec-2-enoyl-CoA + H2O | cytosol | 4.2.1.74 | WP_026913573.1 or WP_026913775.1 | -
Acyl-CoA dehydrogenase (decanoyl-CoA) | Decanoyl-CoA (n-C10:0CoA) + FAD <-> Trans-Dec-2-enoyl-CoA + FADH2 | cytosol | 1.3.99.3 | WP_026915093.1 | -
Acetyl-CoA C-acyltransferase (dodecanoyl-CoA) (r) | Acetyl-CoA + Dodecanoyl-CoA (n-C12:0CoA) <-> 3-Oxotetradecanoyl-CoA + CoA | cytosol | 2.3.1.9 | WP_026916009.1 | -
3-hydroxyacyl-CoA dehydrogenase (3-oxotetradecanoyl-CoA) | 3-Oxotetradecanoyl-CoA + H+ + NADH <-> (S)-3-Hydroxytetradecanoyl-CoA + NAD+ | cytosol | 1.1.1.35 | WP_026914964.1 or WP_026916010.1 | -
3-hydroxyacyl-CoA dehydratase (3-hydroxytetradecanoyl-CoA) | (S)-3-Hydroxytetradecanoyl-CoA <-> H2O + Trans-Tetradec-2-enoyl-CoA | cytosol | 4.2.1.74 | WP_026913573.1 or WP_026913775.1 | -
Acyl-CoA dehydrogenase (tetradecanoyl-CoA) | FAD + Tetradecanoyl-CoA (n-C14:0CoA) <-> FADH2 + Trans-Tetradec-2-enoyl-CoA | cytosol | 1.3.99.3 | WP_026915093.1 | -
3-cis-2-trans-enoyl-CoA isomerase | Tetradecenoyl-CoA (n-C14:1CoA) <-> Trans-Tetradec-2-enoyl-CoA | cytosol | 5.3.3.8 | WP_026913573.1 | -
Acetyl-CoA C-acyltransferase (tetradecanoyl-CoA) (r) | Acetyl-CoA + Tetradecanoyl-CoA (n-C14:0CoA) <-> 3-Oxohexadecanoyl-CoA + CoA | cytosol | 2.3.1.9 | WP_026916009.1 | -
3-hydroxyacyl-CoA dehydrogenase (3-oxohexadecanoyl-CoA) | 3-Oxohexadecanoyl-CoA + H+ + NADH <-> (S)-3-Hydroxyhexadecanoyl-CoA + NAD+ | cytosol | 1.1.1.35 | WP_026914964.1 or WP_026916010.1 | -
3-hydroxyacyl-CoA dehydratase (3-hydroxyhexadecanoyl-CoA) | (S)-3-Hydroxyhexadecanoyl-CoA <-> H2O + Trans-Hexadec-2-enoyl-CoA | cytosol | 4.2.1.74 | WP_026913573.1 or WP_026913775.1 | -
Acyl-CoA dehydrogenase (hexadecanoyl-CoA) | FAD + Palmitoyl-CoA (n-C16:0CoA) <-> FADH2 + Trans-Hexadec-2-enoyl-CoA | cytosol | 1.3.99.3 | WP_026915093.1 | -
3-cis-2-trans-enoyl-CoA isomerase | Hexadecenoyl-CoA (n-C16:1CoA) <-> Trans-Hexadec-2-enoyl-CoA | cytosol | 5.3.3.8 | WP_026913573.1 | -
Acetyl-CoA acyltransferase (hexadecanoyl-CoA), (r) | 3-Oxooctadecanoyl-CoA + CoA <-> Acetyl-CoA + Palmitoyl-CoA (n-C16:0CoA) | cytosol | - | - | -
Acetyl-CoA carboxylase | Acetyl-CoA + ATP + Bicarbonate -> ADP + H+ + Malonyl-CoA + Phosphate | cytosol | 6.4.1.2 | (WP_026915945.1 and WP_026915947.1) or (WP_026913754.1 and WP_026913755.1 and WP_026914346.1 and WP_026914507.1) or (WP_026913754.1 and WP_026914346.1 and WP_026914507.1 and WP_026915946.1) | -
Malonyl-CoA-ACP transacylase | Acyl carrier protein + Malonyl-CoA <-> CoA + Malonyl-[acyl-carrier protein] | cytosol | 2.3.1.86 | WP_026914250.1 | -
Beta-ketoacyl-ACP synthase | Acetyl-ACP + H+ + Malonyl-[acyl-carrier protein] -> Acyl carrier protein + Acetoacetyl-ACP + CO2 | cytosol | 2.3.1.86 | WP_026913753.1 or WP_026913788.1 or WP_026913955.1 or WP_026915444.1 or WP_026916209.1 or WP_026916259.1 or WP_026916262.1 or (WP_026913788.1 and WP_026915117.1) | -
Acetyl-CoA ACP transacylase | Acyl carrier protein + Acetyl-CoA <-> Acetyl-ACP + CoA | cytosol | 2.3.1.86 | WP_026913753.1 or WP_026913788.1 or WP_026913955.1 or WP_026915117.1 or WP_026915444.1 or WP_026916259.1 or (WP_013069791.1 and WP_026915444.1) | -
Beta-ketoacyl-ACP synthase (2) | Acetyl-CoA + H+ + Malonyl-[acyl-carrier protein] -> Acetoacetyl-ACP + CO2 + CoA | cytosol | 2.3.1.180 | WP_026913753.1 or WP_026913788.1 or WP_026915444.1 or WP_026916259.1 or (WP_026913788.1 and WP_026915117.1) | -
3-hydroxy-myristoyl-ACP synthesis | Dodecanoyl-ACP (n-C12:0ACP) + 2 H+ + Malonyl-[acyl-carrier protein] + NADPH -> (R)-3-Hydroxytetradecanoyl-[acyl-carrier protein] + Acyl carrier protein + CO2 + NADP+ | cytosol | - | (WP_026913788.1 and WP_026916152.1) or (WP_026916152.1 and WP_026916209.1) or (WP_026913741.1 and WP_026913788.1 and WP_026915117.1) or (WP_026913788.1 and WP_026914285.1 and WP_026915117.1) or (WP_026913788.1 and WP_026915117.1 and WP_026916300.1) | -
Malonyl-ACP decarboxylase | H+ + Malonyl-[acyl-carrier protein] -> Acetyl-ACP + CO2 | cytosol | 4.1.1.87 | WP_026913753.1 or WP_026913788.1 or WP_026915444.1 or WP_026916209.1 or WP_026916259.1 | -
Acyl-CoA dehydrogenase (dodecanoyl-CoA) | Dodecanoyl-CoA (n-C12:0CoA) + FAD -> Trans-Dodec-2-enoyl-CoA + FADH2 | cytosol | 1.3.99.3 | WP_026915093.1 | -
3-hydroxyacyl-CoA dehydratase (3-hydroxydodecanoyl-CoA) | (S)-3-Hydroxydodecanoyl-CoA <-> Trans-Dodec-2-enoyl-CoA + H2O | cytosol | 4.2.1.74 | WP_026913573.1 | -
Acyl-CoA dehydrogenase (octadecanoyl-CoA) | FAD + Stearoyl-CoA (n-C18:0CoA) <-> FADH2 + Trans-Octadec-2-enoyl-CoA | cytosol | - | WP_026915093.1 | -
3-cis-2-trans-enoyl-CoA isomerase | Octadecenoyl-CoA (n-C18:1CoA) <-> Trans-Octadec-2-enoyl-CoA | cytosol | 5.3.3.8 | WP_026913573.1 | -
3-hydroxyacyl-CoA dehydratase (3-hydroxyoctadecanoyl-CoA) | (S)-3-Hydroxyoctadecanoyl-CoA <-> H2O + Trans-Octadec-2-enoyl-CoA | cytosol | 4.2.1.134 | WP_026913573.1 or WP_026916210.1 | -
3-hydroxyacyl-CoA dehydrogenase (3-oxododecanoyl-CoA) | 3-Oxododecanoyl-CoA + H+ + NADH <-> (S)-3-Hydroxydodecanoyl-CoA + NAD+ | cytosol | 1.1.1.35 | WP_026914964.1 or WP_026916010.1 | -
3-hydroxyacyl-CoA dehydrogenase (3-oxooctadecanoyl-CoA), peroxisomal | 3-Oxooctadecanoyl-CoA + H+ + NADH <-> (S)-3-Hydroxyoctadecanoyl-CoA + NAD+ | cytosol | 1.1.1.35 | WP_026914964.1 | -